Path2Models BMID000000140327: Tyrosine metabolism
Organism: Acyrthosiphon pisum
10 reactions and 9 genes.
The model assigns no subsystems; reactions are grouped by the KEGG pathway of their KEGG reaction, so a group may be only a fragment of its pathway. Arrows are two-way because the pipeline did not curate directions.

reaction | equation | compartment | EC | gene rule | PMID
MNXR111_i: 3,4-dihydroxyphenylethyleneglycol:NAD+ oxidoreductase | 3,4-dihydroxyphenylethyleneglycol + NAD(+) ⇌ H(+) + NADH(2-) + 3,4-dihydroxymandelaldehyde | intracellular | 1.1.1.1 | Fdh | -
MNXR55293_i: 3,4-dihydroxyphenetylamine,ascorbate:oxygen oxidoreductase (beta-hydroxylating) | H(+) + H2O + L-dehydroascorbate + noradrenaline ⇌ ascorbate + dopamine + dioxygen | intracellular | 1.14.17.1 | LOC100166363 | -
MNXR159_i: 3,4-Dihydroxy-L-phenylalanine carboxy-lyase | H(+) + L-dopa zwitterion ⇌ CO(2) + dopamine | intracellular | 4.1.1.25, 4.1.1.28 | LOC100160466 or Ddc | -
MNXR5171_i: L-tyrosine carboxy-lyase (tyramine-forming) | H(+) + L-tyrosine zwitterion ⇌ CO(2) + tyramine | intracellular | 4.1.1.25, 4.1.1.28 | LOC100160466 or Ddc | -
MNXR5581_i: L-Tyrosine,tetrahydrobiopterin:oxygen oxidoreductase (3-hydroxylating) | 5,6,7,8-tetrahydrobiopterin + dioxygen + L-tyrosine zwitterion ⇌ H2O + D-erythro-7,8-dihydrobiopterin + L-dopa zwitterion | intracellular | 1.14.16.2 | ple | -
MNXR55970_i: 1,2-Benzenediol:oxygen oxidoreductase | dioxygen + 2 L-tyrosine zwitterion ⇌ 2 L-dopa zwitterion | intracellular | 1.10.3.1, 1.14.18.1 | ple | -
MNXR14134_i: L-Tyrosine:oxygen oxidoreductase (deaminating) | H(+) + H2O + dioxygen + L-tyrosine zwitterion ⇌ H(+) + NH4(+) + 3-(4-hydroxyphenyl)pyruvate + hydrogen peroxide | intracellular | 1.4.3.2 | Got2 or Got1 | -
MNXR32524_i: L-tyrosine:2-oxoglutarate aminotransferase | 2-oxoglutarate + L-tyrosine zwitterion ⇌ 3-(4-hydroxyphenyl)pyruvate + L-glutamate | intracellular | 2.6.1.1, 2.6.1.5, 2.6.1.57, 2.6.1.9 | Got2 or Got1 | -
MNXR15315_i: 3-(4-Hydroxyphenyl)pyruvate keto-enol-isomerase | 3-(4-hydroxyphenyl)pyruvate ⇌ 3-(4-hydroxyphenyl)pyruvate | intracellular | 5.3.2.1 | LOC100161225 or LOC100165124 | -
MNXR18726_i: L-tyrosine:pyruvate aminotransferase | pyruvate + L-tyrosine zwitterion ⇌ 3-(4-hydroxyphenyl)pyruvate + L-alanine zwitterion | intracellular | 2.6.1.58 | Got2 or Got1 | -

Genes: Fdh, LOC100166363, LOC100160466, Ddc, Got2, Got1, LOC100161225, LOC100165124, ple